Organism: Luteimonas viscosa. Proteins placed by automatic annotation (unreviewed entries).

Sub-pathway: L-valine from pyruvate
Step 1 of 4: acetolactate synthase (EC 2.2.1.6). Genes: FZO89_06175 (A0A5D4XMF6)
  2 pyruvate + H(+) = (2S)-2-acetolactate + CO2 [RHEA:25249]
Step 2 of 4: ketol-acid reductoisomerase (NADP(+)) (EC 1.1.1.86); ketol-acid reductoisomerase [NAD(P)(+)] (EC 1.1.1.383). Genes: ilvC (FZO89_06170, A0A5D4XMH3)
  (2R)-2,3-dihydroxy-3-methylbutanoate + NADP(+) = (2S)-2-acetolactate + NADPH + H(+) [RHEA:22068]
  (2R,3R)-2,3-dihydroxy-3-methylpentanoate + NADP(+) = (S)-2-ethyl-2-hydroxy-3-oxobutanoate + NADPH + H(+) [RHEA:13493]
Step 3 of 4: dihydroxy-acid dehydratase (EC 4.2.1.9). Genes: ilvD (FZO89_06165, A0A5D4XMJ3)
  (2R,3R)-2,3-dihydroxy-3-methylpentanoate = (S)-3-methyl-2-oxopentanoate + H2O [RHEA:27694]
  (2R)-2,3-dihydroxy-3-methylbutanoate = 3-methyl-2-oxobutanoate + H2O [RHEA:24809]
Step 4 of 4: branched-chain-amino-acid transaminase (EC 2.6.1.42). Genes: ilvE (FZO89_05485, A0A5D4XM41)
  L-leucine + 2-oxoglutarate = 4-methyl-2-oxopentanoate + L-glutamate [RHEA:18321]
  L-isoleucine + 2-oxoglutarate = (S)-3-methyl-2-oxopentanoate + L-glutamate [RHEA:24801]
  L-valine + 2-oxoglutarate = 3-methyl-2-oxobutanoate + L-glutamate [RHEA:24813]

Pathway: L-valine biosynthesis (amino-acid biosynthesis) in Luteimonas viscosa.
